Adenosylcobalamin biosynthesis in Nocardioides jejuensis

Class: Cofactor biosynthesis. Proteins placed by automatic annotation (unreviewed entries).

Sub-pathway: cob(II)yrinate a,c-diamide from precorrin-2 (aerobic route)
Step 9 of 10: hydrogenobyrinic acid a,c-diamide synthase (glutamine-hydrolyzing) (EC 6.3.5.9). Genes: cobB (EPD65_06895, A0A4R1CEF6)
  hydrogenobyrinate + 2 L-glutamine + 2 ATP + 2 H2O = hydrogenobyrinate a,c-diamide + 2 L-glutamate + 2 ADP + 2 phosphate + 2 H(+) [RHEA:12544]

Sub-pathway: adenosylcobalamin from cob(II)yrinate a,c-diamide
Step 2 of 7: corrinoid adenosyltransferase (EC 2.5.1.17). Genes: EPD65_00710 (A0A4R1CM47)
  2 cob(II)yrinate a,c diamide + reduced [electron-transfer flavoprotein] + 2 ATP = 2 adenosylcob(III)yrinate a,c-diamide + 2 triphosphate + oxidized [electron-transfer flavoprotein] + 3 H(+) [RHEA:11528]
  2 cob(II)alamin + reduced [electron-transfer flavoprotein] + 2 ATP = 2 adenosylcob(III)alamin + 2 triphosphate + oxidized [electron-transfer flavoprotein] + 3 H(+) [RHEA:28671]
Step 5 of 7: adenosylcobinamide-phosphate guanylyltransferase (EC 2.7.7.62); adenosylcobinamide kinase (EC 2.7.1.156). Genes: EPD65_07505 (A0A4R1CDB2)
  adenosylcob(III)inamide phosphate + GTP + H(+) = adenosylcob(III)inamide-GDP + diphosphate [RHEA:22712]
  adenosylcob(III)inamide + ATP = adenosylcob(III)inamide phosphate + ADP + H(+) [RHEA:15769]
  adenosylcob(III)inamide + GTP = adenosylcob(III)inamide phosphate + GDP + H(+) [RHEA:15765]
Step 7 of 7: adenosylcobinamide-GDP ribazoletransferase (EC 2.7.8.26). Genes: cobS (EPD65_07510, A0A4R1CG22)
  alpha-ribazole + adenosylcob(III)inamide-GDP = adenosylcob(III)alamin + GMP + H(+) [RHEA:16049]
  alpha-ribazole 5'-phosphate + adenosylcob(III)inamide-GDP = adenosylcob(III)alamin 5'-phosphate + GMP + H(+) [RHEA:23560]

Not placed at a step:
Other members. Genes: cobQ (EPD65_06830, A0A4R1CEC1), cobD (EPD65_06825, A0A4R1CEE4), cbiE (EPD65_06835, A0A4R1CF23), EPD65_06865 (A0A4R1CFP0), EPD65_06855 (A0A4R1CGF6), cobJ (EPD65_06860, A0A4R1CH70), cobM (EPD65_06840, A0A4V2NZK9)
